EMBL GEMs Lentibacillus jeotgali Grbi: TCA cycle
Organism: Lentibacillus jeotgali Grbi
3 reactions and 3 genes.
The model file names no subsystems; reactions are grouped by the subsystem or pathway that their identifiers have in BiGG, VMH, KEGG or MetaCyc, so a group may be only a fragment of its pathway.

reaction | equation | compartment | EC | gene rule | PMID
Pyruvate carboxylase | ATP + Bicarbonate + Pyruvate -> ADP + H+ + Oxaloacetate + Phosphate | cytosol | 6.4.1.1 | WP_010530414.1 or WP_010531790.1 | -
Pyruvate dehydrogenase (dihydrolipoamide dehydrogenase) reversible | Nicotinamide adenine dinucleotide + Dihydrolipoamide -> H+ + Nicotinamide adenine dinucleotide - reduced + Lipoamide | cytosol | 1.8.1.4 | WP_010530399.1 | -
Oxoglutarate dehydrogenase (lipoamide) | 2-Oxoglutarate + H+ + Lipoamide <-> CO2 + S Succinyldihydrolipoamide | cytosol | 1.2.4.2 | - | -

Genes: WP_010530414.1, WP_010531790.1, WP_010530399.1